A KEGG organism pathway
Organism: Roseburia hominis (Prokaryotes > Bacteria > Clostridia > Roseburia)
Projected from a reference pathway through KEGG orthologs, so not all of it need apply to this organism.

Reactions
* L-Tyrosine <=> 3-(4-Hydroxyphenyl)pyruvate. L-Tyrosine + 2-Oxoglutarate <=> 3-(4-Hydroxyphenyl)pyruvate + L-Glutamate (R00734, EC 2.6.1.1, 2.6.1.9). Catalysed by histidinol-phosphate aminotransferase: RHOM_10925; aspartate aminotransferase: RHOM_10930.
* Prephenate => 3-(4-Hydroxyphenyl)pyruvate. Prephenate + NAD+ <=> 3-(4-Hydroxyphenyl)pyruvate + CO2 + NADH + H+ (R01728, EC 1.3.1.12). Catalysed by prephenate dehydrogenase: RHOM_07915.

Name of this pathway: Novobiocin biosynthesis - Roseburia hominis
KEGG pathway rho00401
Class: Metabolism > Biosynthesis of other secondary metabolites
